Pathway: Teichoic acid biosynthesis - Marinobacter salinisoli
KEGG pathway msan00552
Organism: Marinobacter salinisoli (Prokaryotes > Bacteria > other Gammaproteobacteria > Marinobacter)
The steps and any description are KEGG's general ones. This genome's genes are matched to them by orthology.
Class: Metabolism > Glycan biosynthesis and metabolism

Teichoic acids (TAs) are a class of cell surface glycopolymers found in the cell wall of Gram-positive bacteria. They are anionic polymers consisting of glycerol phosphate (GroP) or ribitol phosphate (RboP) repeat units linked by phosphodiester bonds. There are two types of teichoic acids: wall teichoic acid (WTA), which is attached to peptidoglycan by a disaccharide linkage unit, and lipoteichoic acid (LTA), which is attached to the plasma membrane by the Glc-DAG anchor. The repat units of both WTA and LTA may further be modified by glycosyl residues and/or D-alanine esters, generating structural variations.

Reactions
  di-trans,poly-cis-Undecaprenyl diphosphate => di-trans,poly-cis-Undecaprenyl phosphate. di-trans,poly-cis-Undecaprenyl diphosphate + H2O <=> di-trans,poly-cis-Undecaprenyl phosphate + Orthophosphate (R05627, EC 3.6.1.27). Catalysed by undecaprenyl-diphosphatase: LPB19_02515.
  UDP-N-acetyl-alpha-D-glucosamine => UDP-2-acetamido-4-dehydro-2,6-dideoxyglucose. UDP-N-acetyl-alpha-D-glucosamine <=> UDP-2-acetamido-4-dehydro-2,6-dideoxyglucose + H2O (R10266, EC 4.2.1.135). Catalysed by UDP-N-acetylglucosamine 4,6-dehydratase: LPB19_14990.
